A KEGG organism pathway
Organism: Lacticaseibacillus rhamnosus GG (Prokaryotes > Bacteria > Bacilli > Lacticaseibacillus)
Derived from the reference map by orthology, which does not show that the pathway is active here.

[Interactions and regulation (reference wiring, genes placed by orthology)]
* beta-Lactam antibiotics inhibits LRHM_1427 [mrcA], LRHM_0771 [pbp1b] and LRHM_1719 [pbp2A].
* beta-Lactam antibiotics indirectly activates LRHM_0201 [oppA] group (LRHM_0201 [oppA], LRHM_0346 [oppA], LRHM_1170 [oppA], LRHM_1868 [oppA], LRHM_1987 [oppA], LRHM_2695 [oppA], LRHM_1867 [oppB], LRHM_1986 [oppB], LRHM_1866 [oppC], LRHM_1985 [oppC], LRHM_1864 [oppD], LRHM_1984 [oppD], LRHM_1863 [oppF], LRHM_1983 [oppF]).
* LRHM_0201 [oppA] group indirectly activates LRHM_0419 [nagZ].

[Genes]
* LRHM_0419: beta-N-acetylglucosaminidase [K01207; EC 3.2.1.52]
* LRHM_0201: oligopeptide ABC transporter substrate-binding protein [K15580]
* LRHM_0346: oligopeptide ABC transporter substrate-binding protein [K15580]
* LRHM_1170: oligopeptide ABC transporter substrate-binding protein [K15580]
* LRHM_1868: oligopeptide ABC transporter substrate-binding protein [K15580]
* LRHM_1987: oligopeptide ABC transporter substrate-binding protein [K15580]
* LRHM_2695: oligopeptide ABC transporter substrate-binding protein [K15580]
* LRHM_1867: oligopeptide ABC transporter permease [K15581]
* LRHM_1986: oligopeptide ABC transporter permease [K15581]
* LRHM_1866: oligopeptide ABC transporter permease [K15582]
* LRHM_1985: oligopeptide ABC transporter permease [K15582]
* LRHM_1864: oligopeptide ABC transporter ATP-binding protein [K15583]
* LRHM_1984: oligopeptide ABC transporter ATP-binding protein [K15583]
* LRHM_1863: oligopeptide ABC transporter ATP-binding protein [K10823]
* LRHM_1983: oligopeptide ABC transporter ATP-binding protein [K10823]
* LRHM_1427: carboxypeptidase [K05366; EC 2.4.99.28, 3.4.16.4]
* LRHM_0771: penicillin-binding protein 1B [K03693]
* LRHM_1719: glycosyltransferase [K12555; EC 2.4.99.28, 3.4.16.4]

This pathway is beta-Lactam resistance - Lacticaseibacillus rhamnosus GG.
KEGG pathway lrg01501
Class: Human Diseases > Drug resistance: antimicrobial

The beta-lactam antibiotics are the most widely used group of antibiotics, which exert their effect by interfering with the structural crosslinking of peptidoglycans in bacterial cell walls. Over the past decades, a rapid increase in the number of beta-lactam-resistant clinical isolates is observed. Bacterial resistance to beta-lactam antibiotics can be achieved by any of the following strategies: producing inactivating enzymes called beta-lactamases, altering the beta-lactam targets of penicillin-binding proteins (PBPs), reducing transport of beta-lactams into the periplasmic space via changes in porins, and using the mechanisms for exclusion of beta-lactams by way of efflux pumps. Resistance may result from intrinsic properties of organisms, through gene mutations, and through plasmid- and transposon-specified genes.
